Organism: Actinopolyspora lacussalsi subsp. righensis. Proteins placed by automatic annotation (unreviewed entries).

Sub-pathway: S-methyl-5-thio-alpha-D-ribose 1-phosphate from S-methyl-5'-thioadenosine (phosphorylase route)
Step 1 of 1: S-methyl-5'-thioadenosine phosphorylase (EC 2.4.2.28). Genes: mtnP (SAMN04487904_1147, A0A1I7C2Z8)
  S-methyl-5'-thioadenosine + phosphate = 5-(methylsulfanyl)-alpha-D-ribose 1-phosphate + adenine [RHEA:11852]

Pathway: L-methionine biosynthesis via salvage pathway (amino-acid biosynthesis) in Actinopolyspora lacussalsi subsp. righensis.
